Base excision repair - Camelus bactrianus (Bactrian camel)
KEGG pathway cbai03410
Organism: Camelus bactrianus (Bactrian camel) (Eukaryotes > Animals > Mammals > Artiodactyla)
Genes are placed on KEGG's reference pathway by orthology. The organism may not use every step.
Class: Genetic Information Processing > Replication and repair

[Genes]
POLE (105063729): DNA polymerase epsilon catalytic subunit A [K02324; EC 2.7.7.7]
POLE2 (105078495): DNA polymerase epsilon subunit 2 [K02325; EC 2.7.7.7]
POLE3 (105070739): DNA polymerase epsilon subunit 3 [K02326; EC 2.7.7.7]
POLD1 (105062663): DNA polymerase delta catalytic subunit [K02327; EC 2.7.7.7]
POLD2 (105080541): DNA polymerase delta subunit 2 [K02328]
POLB (105071235): DNA polymerase beta [K02330; EC 2.7.7.7, 4.2.99.-]
POLG (105069241): DNA polymerase subunit gamma-1 [K02332; EC 2.7.7.7]
POLG2 (105063955): DNA polymerase subunit gamma-2, mitochondrial isoform X1 [K02333]
POLD3 (105083317): DNA polymerase delta subunit 3 [K03504]
POLD4 (105070329): DNA polymerase delta subunit 4 [K03505]
POLE4 (105067739): DNA polymerase epsilon subunit 4 [K03506; EC 2.7.7.7]
POLL (105081723): DNA polymerase lambda [K03512; EC 2.7.7.7, 4.2.99.-]
MUTYH (105061956): A/G-specific adenine DNA glycosylase isoform X1 [K03575; EC 3.2.2.31]
UNG (105075667): uracil-DNA glycosylase [K03648; EC 3.2.2.27]
MPG (105065753): DNA-3-methyladenine glycosylase [K03652; EC 3.2.2.21]
OGG1 (105067435): N-glycosylase/DNA lyase isoform X1 [K03660; EC 3.2.2.-, 4.2.99.18]
FEN1 (105070109): flap endonuclease-1 [K04799; EC 3.1.-.-]
PCNA (105083012): proliferating cell nuclear antigen [K04802]
PARG (105075624): poly(ADP-ribose) glycohydrolase isoform X1 [K07759; EC 3.2.1.143]
PNKP (105062649): bifunctional polynucleotide phosphatase/kinase [K08073; EC 3.1.3.32, 2.7.1.78]
NEIL1 (105069177): endonuclease 8-like 1 [K10567; EC 3.2.2.-, 4.2.99.18]
NEIL2 (105083370): endonuclease 8-like 2 [K10568; EC 3.2.2.-, 4.2.99.18]
NEIL3 (105067703): endonuclease 8-like 3 [K10569; EC 3.2.2.-, 4.2.99.18]
LIG1 (105062738): DNA ligase 1 [K10747; EC 6.5.1.1, 6.5.1.6, 6.5.1.7]
RFC1 (105074953): replication factor C subunit 1 [K10754]
RFC4 (105072332): replication factor C subunit 4 isoform X1 [K10755]
RFC2 (105082738): replication factor C subunit 2 [K10755]
RFC3 (105066217): replication factor C subunit 3 [K10756]
RFC5 (105075704): replication factor C subunit 5 [K10756]
APEX1 (105064675): DNA-(apurinic or apyrimidinic site) lyase [K10771; EC 3.1.11.2]
NTHL1 (105064857): endonuclease III-like protein 1 [K10773; EC 3.2.2.-, 4.2.99.18]
LIG3 (105081281): DNA ligase 3 [K10776; EC 6.5.1.1]
PARP2 (105064713): poly [ADP-ribose] polymerase 2 [K10798, K28005; EC 2.4.2.-, 2.4.2.30]
PARP4 (105066287): poly [ADP-ribose] polymerase 4 isoform X1 [K10798; EC 2.4.2.-]
PARP3 (105080199): LOW QUALITY PROTEIN: poly [ADP-ribose] polymerase 3 [K10798; EC 2.4.2.-]
SMUG1 (105076383): single-strand selective monofunctional uracil DNA glycosylase [K10800; EC 3.2.2.-]
MBD4 (105067480): LOW QUALITY PROTEIN: methyl-CpG-binding domain protein 4 [K10801; EC 3.2.2.-]
HMGB1 (105066234): high mobility group protein B1 [K10802]
XRCC1 (105062474): DNA-repair protein XRCC1 [K10803]
TDP1 (105079854): tyrosyl-DNA phosphodiesterase 1 [K10862; EC 3.1.4.-]
APTX (105078742): aprataxin isoform X1 [K10863; EC 3.6.1.70, 3.6.1.71, 3.6.1.72]
ADPRS (105072818): poly(ADP-ribose) glycohydrolase ARH3 [K11687; EC 3.2.1.143]
PARP1 (105084023): poly [ADP-ribose] polymerase 1 [K24070; EC 2.4.2.30]
